L-methionine biosynthesis via de novo pathway in Thalassospira xianhensis MCCC 1A02616

Class: Amino-acid biosynthesis. Proteins placed by automatic annotation (unreviewed entries).

Sub-pathway: L-homocysteine from O-succinyl-L-homoserine
Step 1 of 1. Genes: metZ (TH5_19685, A0A367U7W0)
  O-succinyl-L-homoserine + hydrogen sulfide = L-homocysteine + succinate [RHEA:27826]

Sub-pathway: L-homoserine from L-aspartate
Step 1 of 3: aspartate kinase (EC 2.7.2.4). Genes: TH5_16345 (A0A367U9Y2)
  L-aspartate + ATP = 4-phospho-L-aspartate + ADP [RHEA:23776]
Step 2 of 3: aspartate-semialdehyde dehydrogenase (EC 1.2.1.11). Genes: asd (TH5_19735, A0A367U7X0), asd (TH5_12815, A0A367UC71)
  L-aspartate 4-semialdehyde + phosphate + NADP(+) = 4-phospho-L-aspartate + NADPH + H(+) [RHEA:24284]

Sub-pathway: L-methionine from L-homocysteine (MetH route)
Step 1 of 1: methionine synthase (EC 2.1.1.13). Genes: TH5_23065 (A0A367U6Y6)
  (6S)-5-methyl-5,6,7,8-tetrahydrofolate + L-homocysteine = (6S)-5,6,7,8-tetrahydrofolate + L-methionine [RHEA:11172]

Not placed at a step:
Other members. Genes: TH5_23615 (A0A367U649), TH5_13045 (A0A367UE31)
